Gut microbiome atlas model msp_1821: Reactions with no subsystem (part 3 of 3)
Organism: unclassified Bacteroides (metagenomic species pangenome msp_1821)
477 reactions.

- H2O + 1,2-Diacyl-sn-glycerol => Carboxylic acid + H+ + 2-Glyceride in the cytosol. 1,2-Diacyl-sn-glycerol acylhydrolase (EC 3.1.1.3), no gene assigned.
- NADH + H+ + trans-2,3-Dehydroacyl-[acyl-carrier protein] => NAD + Acyl-[acyl-carrier protein] in the cytosol. acyl-[acyl-carrier-protein]:NAD+ oxidoreductase (EC 1.3.1.9), no gene assigned.
- NADPH + H+ + trans-2,3-Dehydroacyl-[acyl-carrier protein] => NADP + Acyl-[acyl-carrier protein] in the cytosol. Acyl-[acyl-carrier protein]:NADP+ oxidoreductase (A-specific) (EC 1.3.1.10, 1.3.1.39), no gene assigned.
- NADH + H+ + Q => NAD + QH2 in the cytosol. NADH:ubiquinone oxidoreductase (EC 1.6.5.3), no gene assigned.
- 2 O2 + 2 3-Hydroxyanthranilate => 2 H2O2 + 2 H+ + Cinnavalininate in the cytosol. Hydorogen-peroxide:hydrogen-peroxide oxidoreductase (EC 1.11.1.6), no gene assigned.
- S-Adenosyl-L-methionine + DNA adenine => S-Adenosyl-homocysteine + H+ + DNA 6-methylaminopurine in the cytosol. rxn06285 (EC 2.1.1.72), no gene assigned.
- tRNA uridine => tRNA pseudouridine in the cytosol. tRNA-uridine uracilmutase (EC 5.4.99.12), no gene assigned.
- H2O + alpha-L-Fucoside => Alcohol + L-Fucose in the cytosol. alpha-L-fucoside fucohydrolase (EC 3.2.1.51), no gene assigned.
- H2O + ADP-D-ribosyl-[dinitrogen reductase] <=> ADP-D-ribose + [Dinitrogen reductase] in the cytosol. ADP-D-ribosyl-[dinitrogen reductase] ADPribosylhydrolase (EC 3.2.2.24), no gene assigned.
- H2O + GM3 => Neu5Ac + LacCer in the cytosol. rxn06394 (EC 3.2.1.18), no gene assigned.
- 3 NADP + 9 H+ + Selenite => 3 H2O + 3 NADPH + Selenide in the cytosol. Hydrogen selenide:NADP+ oxidoreductase (EC 1.8.1.2), no gene assigned.
- Base Q + tRNA guanine => H+ + Guanine + tRNA queuine in the cytosol. tRNA-guanine:queuine tRNA-ribosyltransferase (EC 2.4.2.29), no gene assigned.
- H2O + Monoamide of a dicarboxylic acid => NH3 + Dicarboxylate in the cytosol. Monoamide of a dicarboxylic acid amidohydrolase (EC 3.5.1.3), no gene assigned.
- H2O + (S)-2-Haloacid <=> 2 H+ + Halide + (R)-2-Hydroxyacid in the cytosol. (S)-2-haloacid halidohydrolase (EC 3.8.1.2, 3.8.1.10), no gene assigned.
- H2O + Monocarboxylic acid amide => NH3 + Carboxylic acid in the cytosol. Monocarboxylic acid amide amidohydrolase (EC 3.5.1.4), no gene assigned.
- NAD + Protein dithiol => NADH + H+ + Protein disulfide in the cytosol. NADH:protein-disulfide oxidoreductase (EC 1.8.1.8), no gene assigned.
- NADP + Protein dithiol <=> NADPH + H+ + Protein disulfide in the cytosol. NADPH:protein-disulfide oxidoreductase (EC 1.8.1.8), no gene assigned.
- H2O + S-(2-Hydroxyacyl)glutathione => GSH + 2-Hydroxy carboxylate in the cytosol. S-(2-Hydroxyacyl)glutathione hydrolase (EC 3.1.2.6), no gene assigned.
- 2 GSH + 2 H+ + Arsenate <=> H2O + Oxidized glutathione + Arsenite in the cytosol. arsenate reductase (EC 1.20.4.1), no gene assigned.
- H2O + N-Substituted aminoacyl-tRNA => H+ + tRNA + N-Substituted amino acid in the cytosol. Aminoacyl-tRNA aminoacylhydrolase (EC 3.1.1.29), no gene assigned.
- H2O + DGDG => Galactose + MGDG in the cytosol. Digalactosyl-diacylglycerol galactohydrolase (EC 3.2.1.22), no gene assigned.
- ATP + H+ + BIOT + Apo-[acetyl-CoA carboxylase] => PPi + AMP + Holo-[acetyl-CoA carboxylase] in the cytosol. Biotin:apo-[acetyl-CoA:carbondioxide ligase (ADP-forming)] ligase (EC 6.3.4.15), no gene assigned.
- H2O + GD1a => Neu5Ac + GM1 in the cytosol. rxn06760 (EC 3.2.1.18), no gene assigned.
- H2O + GM1 => Galactose + GM2 in the cytosol. D-Galactosyl-N-acetyl-D-galactosaminyl-(N-acetylneuraminyl)-D- (EC 3.2.1.23), no gene assigned.
- H2O + GM2 => Neu5Ac + GA2 in the cytosol. rxn06752 (EC 3.2.1.18), no gene assigned.
- S-Adenosyl-L-methionine + Dihydroflavodoxin + [Formate C-acetyltransferase]-glycine <=> L-Methionine + 5'-Deoxyadenosine + Flavodoxin semiquinone + [Formate C-acetyltransferase]-glycin-2-yl radical in the cytosol. Formate acetyltransferase-glycine (EC 1.97.1.4), no gene assigned.
- H2O + Cyanoglycoside => D-Glucose + Cyanohydrin in the cytosol. Cyanoglycoside glucohydrolase (EC 3.2.1.21), no gene assigned.
- cis-3-Chloro-2-propene-1-ol => 2 H+ + cis-3-Chloroallyl aldehyde in the cytosol. rxn06889 (EC 1.1.1.1), no gene assigned.
- H2O + Formyl-L-methionyl peptide <=> Formate + H+ + Methionyl peptide in the cytosol. Formyl-L-methionyl peptide amidohydrolase (EC 3.5.1.88), no gene assigned.
- 2 H+ + O2- + Reduced rubredoxin <=> H2O2 + Oxidized rubredoxin in the cytosol. rubredoxin:superoxide oxidoreductase (EC 1.15.1.2), no gene assigned.
- H2O + Amide => NH3 + Carboxylic acid in the cytosol. rxn07056 (EC 3.5.1.1, 3.5.1.2, 3.5.1.3, 3.5.1.4, 3.5.1.5, 3.5.1.6, 3.5.1.12, 3.5.1.19, 3.5.1.20, 3.5.1.29, 3.5.1.30, 3.5.1.35, 3.5.1.38, 3.5.1.42, 3.5.1.43, 3.5.1.44), no gene assigned.
- NH3 + Amide => H2O + H+ + Amidines in the cytosol. rxn07059 (EC 3.5.3.5, 3.5.3.6, 3.5.3.9, 3.5.3.12, 3.5.3.13), no gene assigned.
- UDPglucuronate + N-Acetyl-beta-D-galactosaminyl-(1->4)-beta-D- glucuronosylproteoglycan <=> UDP + beta-D-Glucuronosyl-(1->3)-N-acetyl-beta-D-galactosaminyl-(1->4)- beta-D-glucuronosylproteoglycan in the cytosol. alpha-D-glucuronate:N-acetyl-beta-D-galactosaminyl-(1->4)-beta-D- (EC 2.4.1.226), no gene assigned.
- 2 S-Adenosyl-L-methionine + 2 H2S + Protein N6-(octanoyl)lysine => 2 L-Methionine + 2 5'-Deoxyadenosine + Protein N6-(lipoyl)lysine in the cytosol. protein N6-(octanoyl)lysine:sulfur sulfurtransferase (EC 2.8.1.8), no gene assigned.
- 2 GTP <=> 2 PPi + cdiGMP in the cytosol. rxn07846 (EC 4.6.1.-), no gene assigned.
- H2O + cdiGMP <=> 5'-Phosphoguanylyl(3'->5')guanosine in the cytosol. cyclic bis(3->5')diguanylate 3-guanylylhydrolase (EC 3.1.4.52), no gene assigned.
- NADPH + H+ + Acetoacetyl-ACP => NADP + (R)-3-Hydroxyacyl-[acyl-carrier protein] in the cytosol. 3-oxoacyl-[acyl-carrier-protein] reductase (n-C4:0) (EC 1.1.1.100), no gene assigned.
- H+ + Malonyl-acyl-carrierprotein- + cis-dec-3-enoyl-[acyl-carrier protein] => CO2 + ACP + 3-oxo-cis-dodec-5-enoyl-[acyl-carrier protein] in the cytosol. 3-oxoacyl-[acyl-carrier-protein] synthase (n-C12:1) (EC 2.3.1.41), no gene assigned.
- NADPH + H+ + 3-oxo-cis-dodec-5-enoyl-[acyl-carrier protein] => NADP + (R)-3-hydroxy-cis-dodec-5-enoyl-[acyl-carrier protein] in the cytosol. 3-oxoacyl-[acyl-carrier-protein] reductase (n-C12:1) (EC 1.1.1.100), no gene assigned.
- H+ + Malonyl-acyl-carrierprotein- + Palmitoyl-ACP => CO2 + ACP + 3-Oxooctadecanoyl-[acyl-carrier protein] in the cytosol. 3-oxoacyl-[acyl-carrier-protein] synthase (n-C18:0) (EC 2.3.1.41), no gene assigned.
- NADPH + H+ + 3-Oxooctadecanoyl-[acyl-carrier protein] => NADP + R-3-Hydroxyoctadecanoyl-acyl-carrierprotein- in the cytosol. 3-oxoacyl-[acyl-carrier-protein] reductase (n-C18:0) (EC 1.1.1.100), no gene assigned.
- H2O + N-Acetyl-D-galactosamine 1-phosphate => Phosphate + H+ + N-Acetyl-D-chondrosamine in the cytosol. N-acetyl-D-galactosamine 1-phosphatase (periplasm) (EC 3.1.3.10), no gene assigned.
- ATP + 1,2-Diacyl-sn-glycerol didodecanoyl => ADP + 1,2-didodecanoyl-sn-glycerol 3-phosphate in the cytosol. diacylglycerol kinase (n-C12:0) (EC 2.7.1.107), no gene assigned.
- ATP + 1,2-Diacyl-sn-glycerol ditetradecanoyl => ADP + 1,2-ditetradecanoyl-sn-glycerol 3-phosphate in the cytosol. diacylglycerol kinase (n-C14:0) (EC 2.7.1.107), no gene assigned.
- ATP + 1,2-Diacyl-sn-glycerol ditetradec-7-enoyl => ADP + 1,2-ditetradec-7-enoyl-sn-glycerol 3-phosphate in the cytosol. diacylglycerol kinase (n-C14:1) (EC 2.7.1.107), no gene assigned.
- ATP + 1,2-Diacyl-sn-glycerol dihexadecanoyl => ADP + 1,2-dihexadecanoyl-sn-glycerol 3-phosphate in the cytosol. diacylglycerol kinase (n-C16:0) (EC 2.7.1.107), no gene assigned.
- ATP + 1,2-Diacyl-sn-glycerol dihexadec-9-enoyl => ADP + 1,2-dihexadec-9-enoyl-sn-glycerol 3-phosphate in the cytosol. diacylglycerol kinase (n-C16:1) (EC 2.7.1.107), no gene assigned.
- ATP + 1,2-Diacyl-sn-glycerol dioctadecanoyl => ADP + 1,2-dioctadecanoyl-sn-glycerol 3-phosphate in the cytosol. diacylglycerol kinase (n-C18:0) (EC 2.7.1.107), no gene assigned.
- ATP + 1,2-Diacyl-sn-glycerol dioctadec-11-enoyl => ADP + 1,2-dioctadec-11-enoyl-sn-glycerol 3-phosphate in the cytosol. diacylglycerol kinase (n-C18:1) (EC 2.7.1.107), no gene assigned.
- NADH + H+ + trans-3-cis-5-dodecenoyl-[acyl-carrier protein] => NAD + cis-dodec-5-enoyl-[acyl-carrier protein] in the cytosol. enoyl-[acyl-carrier-protein] reductase (NADH) (n-C12:1) (EC 1.3.1.9), no gene assigned.
- H+ + Malonyl-acyl-carrierprotein- + cis-dodec-5-enoyl-[acyl-carrier protein] => CO2 + ACP + 3-oxo-cis-myristol-7-eoyl-[acyl-carrier protein] in the cytosol. 3-oxoacyl-[acyl-carrier-protein] synthase (n-C14:1) (EC 2.3.1.41), no gene assigned.
- NADPH + H+ + 3-oxo-cis-myristol-7-eoyl-[acyl-carrier protein] => NADP + (R)-3-hydroxy-cis-myristol-7-eoyl-[acyl-carrier protein] in the cytosol. 3-oxoacyl-[acyl-carrier-protein] reductase (n-C14:1) (EC 1.1.1.100), no gene assigned.
- NADPH + H+ + trans-3-cis-5-dodecenoyl-[acyl-carrier protein] => NADP + cis-dodec-5-enoyl-[acyl-carrier protein] in the cytosol. enoyl-[acyl-carrier-protein] reductase (NADPH) (n-C12:1) (EC 1.3.1.10), no gene assigned.
- NADH + H+ + trans-3-cis-7-myristoleoyl-[acyl-carrier protein] => NAD + Tetradecenoyl-ACP in the cytosol. enoyl-[acyl-carrier-protein] reductase (NADH) (n-C14:1) (EC 1.3.1.9), no gene assigned.
- H+ + Malonyl-acyl-carrierprotein- + Tetradecenoyl-ACP => CO2 + ACP + 3-oxo-cis-palm-9-eoyl-[acyl-carrier protein] in the cytosol. 3-oxoacyl-[acyl-carrier-protein] synthase (n-C16:1) (EC 2.3.1.41), no gene assigned.
- NADPH + H+ + 3-oxo-cis-palm-9-eoyl-[acyl-carrier protein] => NADP + (R)-3-hydroxy-cis-palm-9-eoyl-[acyl-carrier protein] in the cytosol. 3-oxoacyl-[acyl-carrier-protein] reductase (n-C16:1) (EC 1.1.1.100), no gene assigned.
- H2O + Tetradecenoyl-ACP => H+ + ACP + tetradecenoate in the cytosol. fatty-acyl-ACP hydrolase (EC 3.1.2.14), no gene assigned.
- ATP + CoA + H+ + tetradecenoate => PPi + AMP + Tetradecenoyl-CoA in the cytosol. fatty-acid-CoA ligase (tetradecenoate transport via vectoral Co-A coupling) (EC 6.2.1.3), no gene assigned.
- NADPH + H+ + trans-3-cis-7-myristoleoyl-[acyl-carrier protein] => NADP + Tetradecenoyl-ACP in the cytosol. enoyl-[acyl-carrier-protein] reductase (NADPH) (n-C14:1) (EC 1.3.1.10), no gene assigned.
- NADH + H+ + trans-3-cis-9-palmitoleoyl-[acyl-carrier protein] => NAD + Hexadecenoyl-ACP in the cytosol. enoyl-[acyl-carrier-protein] reductase (NADH) (n-C16:1) (EC 1.3.1.9), no gene assigned.
- H+ + Malonyl-acyl-carrierprotein- + Hexadecenoyl-ACP => CO2 + ACP + 3-oxo-cis-vacc-11-enoyl-[acyl-carrier protein] in the cytosol. 3-oxoacyl-[acyl-carrier-protein] synthase (n-C18:1) (EC 2.3.1.41), no gene assigned.
- NADPH + H+ + 3-oxo-cis-vacc-11-enoyl-[acyl-carrier protein] => NADP + (R)-3-hydroxy-cis-vacc-11-enoyl-[acyl-carrier protein] in the cytosol. 3-oxoacyl-[acyl-carrier-protein] reductase (n-C18:1) (EC 1.1.1.100), no gene assigned.
- H2O + Hexadecenoyl-ACP => H+ + ACP + hexadecenoate in the cytosol. fatty-acyl-ACP hydrolase (EC 3.1.2.14), no gene assigned.
- NADPH + H+ + trans-3-cis-9-palmitoleoyl-[acyl-carrier protein] => NADP + Hexadecenoyl-ACP in the cytosol. enoyl-[acyl-carrier-protein] reductase (NADPH) (n-C16:1) (EC 1.3.1.10), no gene assigned.
- NADH + H+ + trans-octadec-2-enoyl-[acyl-carrier protein] => NAD + Octadecanoyl-ACP in the cytosol. enoyl-[acyl-carrier-protein] reductase (NADH) (n-C18:0) (EC 1.3.1.9), no gene assigned.
- NADPH + H+ + trans-octadec-2-enoyl-[acyl-carrier protein] => NADP + Octadecanoyl-ACP in the cytosol. enoyl-[acyl-carrier-protein] reductase (NADPH) (n-C18:0) (EC 1.3.1.10), no gene assigned.
- NADH + H+ + trans-3-cis-11-vacceoyl-[acyl-carrier protein] => NAD + Octadecenoyl-ACP in the cytosol. enoyl-[acyl-carrier-protein] reductase (NADH) (n-C18:1) (EC 1.3.1.9), no gene assigned.
- H2O + Octadecenoyl-ACP => H+ + ACP + octadecenoate in the cytosol. fatty-acyl-ACP hydrolase (EC 3.1.2.14), no gene assigned.
- NADPH + H+ + trans-3-cis-11-vacceoyl-[acyl-carrier protein] => NADP + Octadecenoyl-ACP in the cytosol. enoyl-[acyl-carrier-protein] reductase (NADPH) (n-C18:1) (EC 1.3.1.10), no gene assigned.
- ATP + CoA + H+ + Decanoate => PPi + AMP + Decanoyl-CoA in the cytosol. fatty-acid-CoA ligase (decanoate transport via vectoral Co-A coupling) (EC 6.2.1.3), no gene assigned.
- ATP + CoA + H+ + ddca => PPi + AMP + Lauroyl-CoA in the cytosol. fatty-acid-CoA ligase (dodecanoate transport via vectoral Co-A coupling) (EC 6.2.1.3), no gene assigned.
- ATP + CoA + H+ + Hexanoate => PPi + AMP + Hexanoyl-CoA in the cytosol. fatty-acid-CoA ligase (hexanoate transport via vectoral Co-A coupling) (EC 6.2.1.3), no gene assigned.
- ATP + CoA + H+ + octanoate => PPi + AMP + Octanoyl-CoA in the cytosol. fatty-acid-CoA ligase (octanoate transport via vectoral Co-A coupling) (EC 6.2.1.3), no gene assigned.
- H2O + D-Galactose 1-phosphate => Phosphate + H+ + Galactose in the cytosol. D-galactose 1-phosphatase (EC 3.1.3.10), no gene assigned.
- H2O + Glycerophosphoserine => L-Serine + Glycerol-3-phosphate in the cytosol. Glycerophosphodiester phosphodiesterase (Glycerophosphoserine) (EC 3.1.4.46), no gene assigned.
- H2O + Glycerophosphoglycerol => Glycerol-3-phosphate + Glycerol in the cytosol. Glycerophosphodiester phosphodiesterase (Glycerophosphoglycerol) (EC 3.1.4.46), no gene assigned.
- ATP + L-Lysine + H+ + tRNA(Lys) => PPi + AMP + L-Lysine-tRNA (Lys) in the cytosol. Lysyl-tRNA synthetase (EC 6.1.1.6), no gene assigned.
- H2O + two disacharide linked murein units, pentapeptide crosslinked tetrapeptide (A2pm->D-ala) (middle of chain) <=> Ala-Ala + two disacharide linked murein units, tripeptide crosslinked tetrapeptide (A2pm->D-ala) (middle of chain) in the cytosol. murein L,D-carboxypeptidase (murein5px4p) (periplasm) (EC 3.4.17.13), no gene assigned.
- H2O + two linked disacharide pentapeptide murein units (uncrosslinked, middle of chain) <=> Ala-Ala + two linked disacharide pentapeptide and tripeptide murein units (uncrosslinked, middle of chain) in the cytosol. murein L,D-carboxypeptidase (murein5p5p) (periplasm) (EC 3.4.17.13), no gene assigned.
- H2O + two disacharide linked murein units, pentapeptide corsslinked tripeptide (A2pm->A2pm) (middle of chain) <=> Ala-Ala + two disacharide linked murein units, tripeptide crosslinked tripeptide (A2pm->A2pm) (middle of chain) in the cytosol. murein L,D-carboxypeptidase (murein5px3p) (periplasm) (EC 3.4.17.13), no gene assigned.
- H2O + dIMP => Phosphate + H+ + Deoxyinosine in the cytosol. 5'-nucleotidase (dIMP) (EC 3.1.3.5), no gene assigned.
- H2O + GTP => H+ + Guanosine + Triphosphate in the cytosol. Nucleoside triphosphate tripolyhydrolase (EC 3.1.5.1), no gene assigned.
- 3-phosphoadenylylsulfate + glutaredoxin (reduced) => Adenosine 3-5-bisphosphate + Sulfite + glutaredoxin (oxidized) in the cytosol. phosphoadenylyl-sulfate reductase (glutaredoxin) (EC 1.8.4.8), no gene assigned.
- H2O + Adenosine 3-5-bisphosphate => Phosphate + AMP + H+ in the cytosol. Adenosine 3',5'-bisphosphate 3'(2')-phosphohydrolase (EC 3.1.3.7), no gene assigned.
- ATP + Phosphate + H+ <=> ADP + PPi in the cytosol. polyphosphate kinase (EC 2.7.4.1), no gene assigned.
- Amylose <=> Glycogen in the cytosol. 1,4-alpha-glucan branching enzyme (EC 2.4.1.18), no gene assigned.
- Phosphate + H+ + Glycogen <=> Glucose-1-phosphate + glycogen(n-1) in the cytosol. cpd00155 phosphorylase (EC 2.4.1.1), no gene assigned.
- Phosphate + H+ + branching glycogen <=> Glucose-1-phosphate + glycogen(n-1)branch in the cytosol. glycogen phosphorylase (EC 2.4.1.1), no gene assigned.
- ADPglucose + glycogen(n-1) <=> ADP + Glycogen in the cytosol. glycogen synthase (ADPGlc) (EC 2.4.1.21), no gene assigned.
- Glycogen <=> branching glycogen in the cytosol. 1,4-alpha-glucan branching enzyme (glycogen -> bglycogen) (EC 2.4.1.18), no gene assigned.
- UDP-glucose + glycogen(n-1) <=> UDP + Glycogen in the cytosol. glycogen synthase (UDPGlc) (EC 2.4.1.11), no gene assigned.
- NADH + L-Glutamyl 5-phosphate <=> NAD + Phosphate + L-Glutamate5-semialdehyde in the cytosol. glutamate-5-semialdehyde dehydrogenase (EC 1.2.1.41), no gene assigned.
- ATP + CoA + H+ + hexacosanoate => PPi + AMP + Hexacosanoyl-CoA in the cytosol. fatty-acid--CoA ligase (n-C26:0), peroxisomal (EC 6.2.1.3), no gene assigned.
- ATP + CoA + H+ + tetracosanoate => PPi + AMP + Lignoceroyl-CoA in the cytosol. fatty-acid--CoA ligase (n-C24:0), peroxisomal (EC 6.2.1.3), no gene assigned.
- H2O + Octadecynoyl-ACP => H+ + ACP + octadecynoate in the cytosol. fatty-acyl-ACP hydrolase (EC 3.1.2.14), no gene assigned.
- ATP + CoA + H+ + octadecynoate => PPi + AMP + Octadecynoyl-CoA in the cytosol. fatty-acid--CoA ligase (octadecynoate) (EC 6.2.1.3), no gene assigned.
- NAD + zymosterol intermediate 1 <=> NADH + CO2 + zymosterol intermediate 2 in the cytosol. C-3 sterol dehydrogenase (zymosterol) (EC 5.3.3.1), no gene assigned.
- NAD + intermediate-methylzymosterol-I <=> NADH + CO2 + intermediate-methylzymosterol-II in the cytosol. C-3 sterol dehydrogenase (4-methylzymosterol) (EC 5.3.3.1), no gene assigned.
- AIR => Phosphate + Glycolaldehyde + Toxopyrimidine in the cytosol. 4-amino-5-hydroxymethyl-2-methylpyrimidine synthetase, no gene assigned.
- S-Adenosyl-L-methionine + Cytosine => S-Adenosyl-homocysteine + H+ + 5-Methylcytosine in the cytosol. cytosine 5-methyltransferase (EC 2.1.1.37), no gene assigned.
- 2,3-Dihydroxy-3-methylvalerate => H2O + (R)-2-Oxo-3-methylpentanoate in the cytosol. dihydroxy-acid dehydratase (2,3-dihydroxy-3-methylpentanoate) (EC 4.2.1.9), no gene assigned.
- Starch <=> Dextrin in the cytosol. alpha-amylase (EC 3.2.1.1), no gene assigned.
- 2 H2O + Arabinan <=> 3 L-Arabinose in the cytosol. alpha-N-arabinofuranosidase (EC 3.2.1.55), no gene assigned.
- H2O + 1,4-beta-D-Xylan <=> Xylose in the cytosol. xylan 1,4-beta-xylosidase (EC 3.2.1.37), no gene assigned.
- 11 NADPH + 16 H+ + 6 Malonyl-CoA + 2-Methylbutyryl-CoA <=> 5 H2O + 11 NADP + 7 CoA + 6 CO2 + Fatty acid (Anteiso-C17:1) in the cytosol. b-ketoacyl synthetase (Anteiso-C17:1) (EC 2.3.1.41), no gene assigned.
- ATP + CoA + Fatty acid (Anteiso-C17:1) => PPi + AMP + Anteiso-C17:1 CoA in the cytosol. fatty-acid--CoA ligase (anteiso-C17:1) (EC 6.2.1.3), no gene assigned.
- 11 NADPH + 16 H+ + 6 Malonyl-CoA + Isobutyryl-CoA <=> 5 H2O + 11 NADP + 7 CoA + 6 CO2 + Fatty acid (Iso-C16:1) in the cytosol. b-ketoacyl synthetase (Iso-C16:1) (EC 2.3.1.41), no gene assigned.
- ATP + CoA + Fatty acid (Iso-C16:1) => PPi + AMP + Iso-C16:1 CoA in the cytosol. fatty-acid--CoA ligase (Iso-C16:1) (EC 6.2.1.3), no gene assigned.
- 11 NADPH + 16 H+ + 6 Malonyl-CoA + Isovaleryl-CoA <=> 5 H2O + 11 NADP + 7 CoA + 6 CO2 + Fatty acid (Iso-C17:1) in the cytosol. b-ketoacyl synthetase (Iso-C17:1) (EC 2.3.1.41), no gene assigned.
- ATP + CoA + Fatty acid (Iso-C17:1) => PPi + AMP + Iso-C17:1 CoA in the cytosol. fatty-acid--CoA ligase (Iso-C17:1) (EC 6.2.1.3), no gene assigned.
- H2O + CMP + H+ => NH3 + UMP in the cytosol. dCMP deaminase (CMP) (EC 3.5.4.12), no gene assigned.
- NAD + GTP => NADP + GDP in the cytosol. NAD kinase (GTP) (EC 2.7.1.23), no gene assigned.
- NAD + dGTP => NADP + dGDP in the cytosol. NAD kinase (dGTP) (EC 2.7.1.23), no gene assigned.
- NAD + TTP => NADP + dTDP in the cytosol. NAD kinase (dTTP) (EC 2.7.1.23), no gene assigned.
- H2O + ATP + Cbl <=> Phosphate + PPi + Calomide in the cytosol. cob(I)alamin adenosyltransferase (EC 2.5.1.17), no gene assigned.
- H2O + Phosphatidylglycerophosphate => Phosphate + H+ + Phospatidylglycerol (Ecoli) in the cytosol. Phosphatidylglycerol phosphate phosphatase (Ecoli) (EC 3.1.3.27), no gene assigned.
- 45 CDPglycerol + N-Acetyl-beta-D-mannosaminyl-1,4-N-acetyl-D- glucosaminyldiphosphoundecaprenol => 45 CMP + Prenol-45n teichoic acid in the cytosol. CDP-glycerol:poly(glycerophosphate) glycerophosphotransferase (EC 2.7.8.12), no gene assigned.
- CO2 + Diisoheptadecanoylphosphatidylethanolamine => 2 H+ + Diisoheptadecanoylphosphatidylserine in the cytosol. isoheptadecanoyl-phosphatidylserine decarboxylase (EC 4.1.1.65), no gene assigned.
- CO2 + Dianteisoheptadecanoylphosphatidylethanolamine => 2 H+ + Dianteisoheptadecanoylphosphatidylserine in the cytosol. anteisoheptadecanoyl-phosphatidylserine decarboxylase (EC 4.1.1.65), no gene assigned.
- CO2 + Diisotetradecanoylphosphatidylethanolamine => 2 H+ + Diisotetradecanoylphosphatidylserine in the cytosol. isotetradecanoyl-phosphatidylserine decarboxylase (EC 4.1.1.65), no gene assigned.
- CO2 + Diisopentadecanoylphosphatidylethanolamine => 2 H+ + Diisopentadecanoylphosphatidylserine in the cytosol. isopentadecanoyl-phosphatidylserine decarboxylase (EC 4.1.1.65), no gene assigned.
- CO2 + Dianteisopentadecanoylphosphatidylethanolamine => 2 H+ + Dianteisopentadecanoylphosphatidylserine in the cytosol. anteisopentadecanoyl-phosphatidylserine decarboxylase (EC 4.1.1.65), no gene assigned.
- CO2 + Diisohexadecanoylphosphatidylethanolamine => 2 H+ + Diisohexadecanoylphosphatidylserine in the cytosol. isohexadecanoyl-phosphatidylserine decarboxylase (EC 4.1.1.65), no gene assigned.
- ATP + 1,2-Diisoheptadecanoyl-sn-glycerol => ADP + 1,2-diisoheptadecanoyl-sn-glycerol 3-phosphate in the cytosol. isoheptadecanoyl-Diacylglycerol kinase (EC 2.7.1.107), no gene assigned.
- ATP + 1,2-Dianteisoheptadecanoyl-sn-glycerol => ADP + 1,2-dianteisoheptadecanoyl-sn-glycerol 3-phosphate in the cytosol. anteisoheptadecanoyl-Diacylglycerol kinase (EC 2.7.1.107), no gene assigned.
- ATP + 1,2-Diisotetradecanoyl-sn-glycerol => ADP + 1,2-diisotetradecanoyl-sn-glycerol 3-phosphate in the cytosol. isotetradecanoyl-Diacylglycerol kinase (EC 2.7.1.107), no gene assigned.
- ATP + 1,2-Diisopentadecanoyl-sn-glycerol => ADP + 1,2-diisopentadecanoyl-sn-glycerol 3-phosphate in the cytosol. isopentadecanoyl-Diacylglycerol kinase (EC 2.7.1.107), no gene assigned.
- ATP + 1,2-Dianteisopentadecanoyl-sn-glycerol => ADP + 1,2-dianteisopentadecanoyl-sn-glycerol 3-phosphate in the cytosol. anteisopentadecanoyl-Diacylglycerol kinase (EC 2.7.1.107), no gene assigned.
- ATP + 1,2-Diisohexadecanoyl-sn-glycerol => ADP + 1,2-diisohexadecanoyl-sn-glycerol 3-phosphate in the cytosol. isohexadecanoyl-Diacylglycerol kinase (EC 2.7.1.107), no gene assigned.
- 24 CDPglycerol + Diglucosyl-1,2 dipalmitoylglycerol => 24 CMP + Palmitoyllipoteichoic acid (n=24), linked, unsubstituted in the cytosol. palmitoyl-lipoteichoic acid synthesis (n=24), linked, unsubstituted (EC 2.7.8.12), no gene assigned.
- 24 CDPglycerol + Diglucosyl-1,2 dimyristoylglycerol => 24 CMP + Myristoyllipoteichoic acid (n=24), linked, unsubstituted in the cytosol. myristoyl-lipoteichoic acid synthesis (n=24), linked, unsubstituted (EC 2.7.8.12), no gene assigned.
- 24 CDPglycerol + Diglucosyl-1,2 distearoylglycerol => 24 CMP + Stearoyllipoteichoic acid (n=24), linked, unsubstituted in the cytosol. stearoyl-lipoteichoic acid synthesis (n=24), linked, unsubstituted (EC 2.7.8.12), no gene assigned.
- 24 CDPglycerol + Diglucosyl-1,2 diisoheptadecanoylglycerol => 24 CMP + Isoheptadecanoyllipoteichoic acid (n=24), linked, unsubstituted in the cytosol. isoheptadecanoyl-lipoteichoic acid synthesis (n=24), linked, unsubstituted (EC 2.7.8.12), no gene assigned.
- 24 CDPglycerol + Diglucosyl-1,2 dianteisoheptadecanoylglycerol => 24 CMP + Anteisoheptadecanoyllipoteichoic acid (n=24), linked, unsubstituted in the cytosol. anteisoheptadecanoyl-lipoteichoic acid synthesis (n=24), linked, unsubstituted (EC 2.7.8.12), no gene assigned.
- 24 CDPglycerol + Diglucosyl-1,2 diisotetradecanoylglycerol => 24 CMP + Isotetradecanoyllipoteichoic acid (n=24), linked, unsubstituted in the cytosol. isotetradecanoyl-lipoteichoic acid synthesis (n=24), linked, unsubstituted (EC 2.7.8.12), no gene assigned.
- 24 CDPglycerol + Diglucosyl-1,2 diisopentadecanoylglycerol => 24 CMP + Isopentadecanoyllipoteichoic acid (n=24), linked, unsubstituted in the cytosol. isopentadecanoyl-lipoteichoic acid synthesis (n=24), linked, unsubstituted (EC 2.7.8.12), no gene assigned.
- 24 CDPglycerol + Diglucosyl-1,2 dianteisopentadecanoylglycerol => 24 CMP + Anteisopentadecanoyllipoteichoic acid (n=24), linked, unsubstituted in the cytosol. anteisopentadecanoyl-lipoteichoic acid synthesis (n=24), linked, unsubstituted (EC 2.7.8.12), no gene assigned.
- 24 CDPglycerol + Diglucosyl-1,2 diisohexadecanoylglycerol => 24 CMP + Isohexadecanoyllipoteichoic acid (n=24), linked, unsubstituted in the cytosol. isohexadecanoyl-lipoteichoic acid synthesis (n=24), linked, unsubstituted (EC 2.7.8.12), no gene assigned.
- S-Adenosyl-L-methionine + tRNA guanine => S-Adenosyl-homocysteine + H+ + tRNA containing N1-methylguanine in the cytosol. S-Adenosyl-L-methionine:tRNA (guanine-N1-)-methyltransferase (EC 2.1.1.31), no gene assigned.
- S-Adenosyl-L-methionine + tRNA guanine => S-Adenosyl-homocysteine + tRNA containing N7-methylguanine in the cytosol. S-Adenosyl-L-methionine:tRNA (guanine-N7-)-methyltransferase (EC 2.1.1.33), no gene assigned.
- S-Adenosyl-L-methionine + tRNA guanine => S-Adenosyl-homocysteine + H+ + tRNA containing 2'-O-methylguanosine in the cytosol. S-Adenosyl-L-methionine:tRNA (guanosine-2'-O-)-methyltransferase (EC 2.1.1.34), no gene assigned.
- H2O + Penicillin G => H+ + Benzylpenicilloic acid in the cytosol. rxn11599 (EC 3.5.2.6), no gene assigned.
- NAD + 4-(Phosphonooxy)-threonine <=> NADH + CO2 + 3-Amino-2-oxopropyl phosphate in the cytosol. 4-(phosphonooxy)threonine:NAD oxidoreductase (EC 1.1.1.262), no gene assigned.
- Fe2+ + Protoporphyrin <=> Heme + 2 H+ in the cytosol. ferrochelatase, no gene assigned.
- PPi + AICAR <=> PRPP + C04051 in the cytosol. adenine phosphoribosyltransferase (EC 2.4.2.7), no gene assigned.
- H2O + Crotonyl-CoA <=> 3-Hydroxybutyryl-CoA in the cytosol. 3-Hydroxybutyryl-CoA-hydratase, no gene assigned.
- NAD + 3-Hydroxybutyryl-CoA <=> NADH + H+ + Acetoacetyl-CoA in the cytosol. 3-Hydroxybutyryl-CoA-reductase, no gene assigned.
- L-Proline + Ubiquinone-8 => H+ + 1-Pyrroline-5-carboxylate + Ubiquinol-8 in the cytosol. proline oxidase (EC 1.5.1.2), no gene assigned.
- 2 Undecaprenyl-diphospho-N-acetylmuramoyl--N-acetylglucosamine-L-ala-D-glu-meso-2-6-diaminopimeloyl-D-ala-D-ala => 2 H+ + 2 Bactoprenyl diphosphate + two linked disacharide pentapeptide murein units (uncrosslinked, middle of chain) in the cytosol. Peptidoglycan subunit synthesis, no gene assigned.
- ATP + N-Acetyl-D-hexosamine <=> ADP + N-Acetyl-alpha-D-hexosamine 1-phosphate in the cytosol. ATP:N-acetyl-D-hexosamine 1-phosphotransferase (EC 2.7.1.162), no gene assigned.
- ATP + tRNA uridine + C15812 <=> PPi + AMP + C15811 + tRNA containing s2U in the cytosol. [enzyme]-S-sulfanylcysteine:tRNA-uridine sulfurtransferase(ATP-hydrolysing) (EC 2.8.1.4), no gene assigned.
- H2O + N-Acyl-L-homoserine lactone <=> N-Acyl-L-homoserine in the cytosol. N-acyl-L-homoserine-lactone lactonohydrolase (EC 3.1.1.81), no gene assigned.
- ATP + L-Glutamate + 10-Formyltetrahydrofolate => ADP + Phosphate + H+ + 10-Formyl-THF-L-glutamate in the cytosol. 10-Formyltetrahydrofolate:L-glutamate ligase (ADP-forming) (EC 6.3.2.12, 6.3.2.17), no gene assigned.
- ATP + L-Glutamate + 10-Formyl-THF-L-glutamate => ADP + Phosphate + H+ + 10-Formyl-THF-polyglutamate in the cytosol. 10-Formyltetrahydrofolyl L-glutamate:L-glutamate gamma-ligase (EC 6.3.2.17), no gene assigned.
- 2-Oxoglutarate + 4-Hydroxy-L-glutamate <=> L-Glutamate + 4-Hydroxy-2-oxoglutarate in the cytosol. 4-Hydroxy-L-glutamate:2-oxoglutarate aminotransferase (EC 2.6.1.23, 2.6.1.1), no gene assigned.
- 2 L-Glutamate + Oxidizedferredoxin <=> 2-Oxoglutarate + L-Glutamine + 2 H+ + Reducedferredoxin in the cytosol. L-Glutamate:ferredoxin oxidoreductase (transaminating) (EC 1.4.7.1), no gene assigned.
- CO2 + H+ + Succinyl-CoA + Reducedferredoxin <=> CoA + 2-Oxoglutarate + Oxidizedferredoxin in the cytosol. 2-oxoglutarate synthase (rev) (EC 1.2.7.3), no gene assigned.
- NADH + 2-Oxoglutarate + H+ => NAD + 2-Hydroxyglutarate in the cytosol. rxn11732 (EC 1.1.1.95), no gene assigned.
- CO2 + H+ + S-2-(Indol-3-yl)acetyl-CoA + Reducedferredoxin => CoA + Indolepyruvate + Oxidizedferredoxin in the cytosol. 3-(indol-3-yl)pyruvate:ferredoxin oxidoreductase (EC 1.2.7.8), no gene assigned.
- ATP + Protein tyrosine => ADP + Protein tyrosine phosphate in the cytosol. ATP:[protein]-L-tyrosine O-phosphotransferase (receptor-type) (EC 2.7.10.1, 2.7.10.2, 2.7.12.1, 2.7.12.2), no gene assigned.
- H2O + Protein tyrosine phosphate => Phosphate + H+ + Protein tyrosine in the cytosol. Protein-tyrosine-phosphate phosphohydrolase (EC 3.1.3.48), no gene assigned.
- Dolichyl phosphate + O-D-Mannosylprotein => H+ + Protein + Dolichyl phosphate D-mannose in the cytosol. Dolichyl-phosphate-D-mannose:protein O-D-mannosyltransferase (EC 2.4.1.109), no gene assigned.
- Protein serine + Dolichyl phosphate D-mannose <=> Dolichyl phosphate + O-D-Mannosylprotein in the cytosol. Dolichyl-phosphate-D-mannose:protein O-D-mannosyltransferase (EC 2.4.1.109), no gene assigned.